Oxidative phosphorylation in Neisseria weixii

Class: Energy metabolism. Proteins placed by automatic annotation (unreviewed entries).

Member: cytochrome-c oxidase (EC 7.1.1.9). Genes: ccoN (EGK74_07505, A0A3N4MSR4)
  4 Fe(II)-[cytochrome c] + O2 + 8 H(+)(in) = 4 Fe(III)-[cytochrome c] + 2 H2O + 4 H(+)(out) [RHEA:11436]
Other members. Genes: ccoP (EGK74_07490, A0A3N4MU19)
